Organism: Chlamydomonas reinhardtii
Source: MapMan bin assignment (PLAZA 5.0)

Genes assigned to this bin (1):
- CHLRE_14g632783v5 (uncharacterized protein)

MapMan bin: RNA biosynthesis > RNA polymerase II-dependent transcription > transcription initiation > TFIIh basal transcription factor complex > CAK kinase module > cyclin component
Identifier: 15.3.3.5.2.1
Parent bin: RNA biosynthesis > RNA polymerase II-dependent transcription > transcription initiation > TFIIh basal transcription factor complex > CAK kinase module
